Organism: Solanum pennellii
Source: SpennelliiCyc enzyme list, placed on PMN pathways by enzyme name (computationally predicted pathway/genome database)

Steps:
1. (3S)-2,3-epoxy-2,3-dihydrosqualene => β-amyrin (EC 5.4.99.39)
   enzyme: beta-amyrin synthase, encoded by Sopen12g015220, Sopen12g002450, Sopen12g002470, Sopen12g002480
2. β-amyrin + a reduced two electron carrier + dioxygen => 24-hydroxy-β-amyrin + an oxidized electron carrier + H2O (EC 1.14.99.43)
   no enzyme is linked to this step in the database
3. H+ + 24-hydroxy-β-amyrin + NADPH + dioxygen => soyasapogenol B + NADP+ + H2O (EC 1.14.13)
   no enzyme is linked to this step in the database
4. H+ + β-amyrin + NADPH + dioxygen => sophoradiol + NADP+ + H2O (EC 1.14.13)
   no enzyme is linked to this step in the database
   follows step 1
5. sophoradiol + a reduced two electron carrier + dioxygen => soyasapogenol B + an oxidized electron carrier + H2O (EC 1.14.99.43)
   no enzyme is linked to this step in the database
6. UDP-α-D-glucuronate + soyasapogenol B => H+ + UDP + soyasapogenol B-3-O-β-glucuronide (EC 2.4.1.262)
   no enzyme is linked to this step in the database
   follows step 3
7. UDP-α-D-galactose + soyasapogenol B-3-O-β-glucuronide => H+ + UDP + soyasaponin III (EC 2.4.1.272)
   no enzyme is linked to this step in the database
8. UDP-β-L-rhamnose + soyasaponin III => H+ + UDP + soyasaponin I (EC 2.4.1.273)
   enzyme: soyasaponin III rhamnosyltransferase, encoded by Sopen02g019180, Sopen11g005550, Sopen11g005560, Sopen11g005570, Sopen11g005580, Sopen11g005590, Sopen01g038760, Sopen05g029750

Genes (12): Sopen12g015220, Sopen12g002450, Sopen12g002470, Sopen12g002480, Sopen02g019180, Sopen11g005550, Sopen11g005560, Sopen11g005570, Sopen11g005580, Sopen11g005590, Sopen01g038760, Sopen05g029750

The pathway described above is: soybean saponin I biosynthesis

Identifier: PWY-5203
Pathway class: Triterpenoid Biosynthesis
Linked pathways: (3S)-2,3-epoxy-2,3-dihydrosqualene -> α-amyrin biosynthesis -> lupeol biosynthesis -> epoxysqualene biosynthesis
Evidence in the reference record: computational

Summary (from the reference record of this pathway):
General background: Saponins are glycosides of triterpenoid (this pathway) or steroidal aglycones (phytosterol biosynthesis (plants)) with a varying number of sugar side chains. Saponins are especially enriched in plant epidermal cells forming a protective surfactant that forms a soapy froth when mixed with water [PMID 12188349]. Found among a wide variety of plants legumes constitute a major source of saponins [PMID 12644640]. The saponins isolated from soybean and other legumes, also referred to as soyasaponins, are derived from triterpenoid aglycones such as soyasapogenol A, B, E, medicagenic acid, hederagenin and bayogenin which have been identified through metabolic profiling [PMID 11830145]. Saponins possess a number of biological activities that have been intensively investigated over the last few decades. Extracts of plants rich on saponins have been demonstrated to have allelopathic, antiflammatory, hemolytic, cholesterol lowering [PMID 10540988] and anticancer properties [PMID 15134504] but are also known to reduce the digestibility in ruminants [PMID 8726748] [PMID 10552705] and to be generally toxic to cold blooded animals and insects. The diversity in conjugation of saponins increases the biological activity of those compounds compared to their aglycone (sapogenin) complements [PMID 11344312]. In addition, saponin has been successfully tested as a cleaning agent for remediation of heavy metal contaminated soils [PMID 12365835]. However, the physiological significance of saponins in plants remains poorly understood and requires further research. About the pathway: The first committed step in the biosynthesis of triterpenoid saponins is the cyclization of 2,3-oxidosqualene, a common intermediate in the biosynthesis of terpenoids that marks both a branching point for phytosterols and triterpenoid biosyntheses [PMID 11510484] and primary (sterols) and secondary (triterpenoids) metabolism [PMID 9746369]. The reaction is carried out by a specific oxidosqualene cyclase (OSC), i.e. β-amyrin synthase (bAS) that catalyzes the formation of β-amyrin and is inducible upon treatment with methyljasmonate [PMID 12721381]. β-amyrin is the central compound that represents another branch point in the saponin biosynthesis and can be converted into at least five different triterpenoid aglycones in legumes [PMID 12492844].The cyclization of 2,3-oxidosqualene can generate more than 80 different skeleton types leading to tetra- and pentacyclic compounds via multiple (8-10) asymmetric centres in one single enzymatic step [PMID 14751299]. That clearly indicates the high stereospecificity of the enzyme involved in a series of intermediate reactions which mechanism has been thoroughly investigated [PMID 9746369]. The further decoration of β-amyrin towards the synthesis of soyasaponins involves hydroxylation and glycosylation reactions. In analogy to a series of similar oxidative reactions involved in the biosynthesis of brassinosteroids (brassinosteroid biosynthesis I, brassinosteroid biosynthesis II) the involvement of cytochrome P450 dependent monooxygenases have been expected for the formation of soysaponin [PMID 12644640] [PMID 14751299]. Just recently the characterization of a 24-hydroxylase being able to hydroxylate both β-amyrin to form olean-12-ene-3beta,24-diol and sophoradiol to generate soyasapogenol B has been reported [PMID 16478469]. The other steps of the pathway (C-22-hydroxylation) leading to soyasapogenol and/or relevant intermediates are also anticipated to be carried out by cytochrome P450's. The remaining reaction of the pathway concerns the attachment of glucuronic acid to the sapogenin leading to the formation of soyasapogenol B-3-O-β-glucuronide, the first step in a series of glycosylations that have not yet been experimentally distinguished. The catalyzing enzyme UDP-glucuronic acid:soyasapogenol glucuronosyltransferase (UGASGT) has been isolated from Glycine max and remains so far the only characterized glycosylation enzyme in the saponin biosynthesis [PMID 12172845].
